A KEGG organism pathway
Organism: Mesorhizobium opportunistum (Prokaryotes > Bacteria > Alphaproteobacteria > Mesorhizobium)
Genes are placed on KEGG's reference pathway by orthology. The organism may not use every step.

Reaction sequence 1:
Step 1: L-Tyrosine <=> 3-(4-Hydroxyphenyl)pyruvate. L-Tyrosine + 2-Oxoglutarate <=> 3-(4-Hydroxyphenyl)pyruvate + L-Glutamate (R00734, EC 2.6.1.1, 2.6.1.9). Catalysed by aspartate aminotransferase: Mesop_2388, Mesop_2807, Mesop_1955; aspartate aminotransferase: Mesop_4526; histidinol-phosphate aminotransferase: Mesop_1583, Mesop_5344, Mesop_5953.
Step 2: 3-(4-Hydroxyphenyl)pyruvate => Homogentisate. 3-(4-Hydroxyphenyl)pyruvate + Oxygen <=> Homogentisate + CO2 (R02521, EC 1.13.11.27). Catalysed by 4-hydroxyphenylpyruvate dioxygenase: Mesop_5013.
Step 3: Homogentisate => 4-Maleylacetoacetate. Homogentisate + Oxygen <=> 4-Maleylacetoacetate (R02519, EC 1.13.11.5). Catalysed by homogentisate 1,2-dioxygenase: Mesop_5019.
Step 4: 4-Maleylacetoacetate <=> 4-Fumarylacetoacetate (R03181, EC 5.2.1.2). Catalysed by maleylacetoacetate isomerase: Mesop_3937.
Step 5: 4-Fumarylacetoacetate => Acetoacetate + Fumarate. Acetoacetate + Fumarate <=> 4-Fumarylacetoacetate + H2O (R01364, EC 3.7.1.2). Catalysed by fumarylacetoacetate (FAA) hydrolase: Mesop_5017.

Reaction sequence 2 (genes listed for only part of it):
Step 1: L-Tyrosine => 3,4-Dihydroxy-L-phenylalanine. L-Tyrosine + Oxygen <=> 3,4-Dihydroxy-L-phenylalanine + H2O (R00731, EC 1.14.18.1). Catalysed by tyrosinase: Mesop_2736.
Step 2: 3,4-Dihydroxy-L-phenylalanine => Dopamine. 3,4-Dihydroxy-L-phenylalanine <=> Dopamine + CO2 (R02080, EC 4.1.1.28). Catalysed by aromatic-L-amino-acid/L-tryptophan decarboxylase: Mesop_4201, Mesop_0767, Mesop_4873.
Step 3: Dopamine => L-Noradrenaline. Reaction R02535. No gene is listed for this step.
Step 4: L-Noradrenaline => L-Adrenaline. Reaction R02533. No gene is listed for this step.

Further reactions:
* 2-Hydroxy-5-carboxymethylmuconate semialdehyde <=> 5-Carboxymethyl-2-hydroxymuconate. 2-Hydroxy-5-carboxymethylmuconate semialdehyde + NAD+ + H2O <=> 5-Carboxymethyl-2-hydroxymuconate + NADH + H+ (R04418, EC 1.2.1.60). Catalysed by 5-carboxymethyl-2-hydroxymuconic-semialdehyde dehydrogenase: Mesop_0692.
* 5-Carboxymethyl-2-hydroxymuconate <=> 5-Carboxy-2-oxohept-3-enedioate (R04379, EC 5.3.3.10). Catalysed by 5-carboxymethyl-2-hydroxymuconate isomerase: Mesop_0691.
* 3,4-Dihydroxyphenylacetaldehyde => 3,4-Dihydroxyphenylacetate. 3,4-Dihydroxyphenylacetaldehyde + NAD+ + H2O <=> 3,4-Dihydroxyphenylacetate + NADH + H+ (R03300, EC 1.2.1.39). Catalysed by phenylacetaldehyde dehydrogenase: Mesop_3054.
* 5,6-Dihydroxyindole => Indole-5,6-quinone. 2 5,6-Dihydroxyindole + Oxygen <=> 2 Indole-5,6-quinone + 2 H2O (R04884, EC 1.14.18.1). Catalysed by tyrosinase: Mesop_2736.
* L-Tyrosine => Tyramine. L-Tyrosine <=> Tyramine + CO2 (R00736, EC 4.1.1.28). Catalysed by aromatic-L-amino-acid/L-tryptophan decarboxylase: Mesop_4201, Mesop_0767, Mesop_4873.
* Tyramine => 4-Hydroxyphenylacetaldehyde. Tyramine + H2O + Oxygen <=> 4-Hydroxyphenylacetaldehyde + Ammonia + Hydrogen peroxide (R02382, EC 1.4.3.4). Catalysed by monoamine oxidase: Mesop_1476.
* 4-Hydroxyphenylacetaldehyde <=> 4-Hydroxyphenylacetate. 4-Hydroxyphenylacetaldehyde + NAD+ + H2O <=> 4-Hydroxyphenylacetate + NADH + H+ (R02695, EC 1.2.1.39). Catalysed by phenylacetaldehyde dehydrogenase: Mesop_3054.
* 3-Fumarylpyruvate => Pyruvate + Fumarate. 3-Fumarylpyruvate + H2O <=> Fumarate + Pyruvate (R01085, EC 3.7.1.20). Catalysed by fumarylpyruvate hydrolase: Mesop_3938.
* 4-Hydroxyphenylacetate => 3,4-Dihydroxyphenylacetate. 4-Hydroxyphenylacetate + Oxygen + NADH + H+ <=> 3,4-Dihydroxyphenylacetate + NAD+ + H2O (R02698, EC 1.14.14.9). Catalysed by 4-hydroxyphenylacetate 3-monooxygenase: Mesop_0688.
* L-Tyrosine => Dopaquinone. 3,4-Dihydroxy-L-phenylalanine + L-Tyrosine + Oxygen <=> Dopaquinone + 3,4-Dihydroxy-L-phenylalanine + H2O (R02078, EC 1.14.18.1). Catalysed by tyrosinase: Mesop_2736.
* 2-Hydroxyhepta-2,4-dienedioate => 2,4-Dihydroxyhept-2-enedioate. 2-Hydroxyhepta-2,4-dienedioate + H2O <=> 2,4-Dihydroxyhept-2-enedioate (R06897, EC 4.2.1.-). Catalysed by 2-oxo-hept-3-ene-1,7-dioate hydratase: Mesop_0695.
* 2,4-Dihydroxyhept-2-enedioate => Succinate semialdehyde. Succinate semialdehyde + Pyruvate <=> 2,4-Dihydroxyhept-2-enedioate (R01647, EC 4.1.2.52). Catalysed by 4-hydroxy-2-oxoheptanedioate aldolase: Mesop_0110, Mesop_4791.
* Succinate semialdehyde => Succinate. Succinate semialdehyde + NAD+ + H2O <=> Succinate + NADH + H+ (R00713, EC 1.2.1.16). Catalysed by succinate-semialdehyde dehydrogenase / glutarate-semialdehyde dehydrogenase: Mesop_2912, Mesop_6246, Mesop_6264, Mesop_3909.
* Succinate semialdehyde => Succinate. Succinate semialdehyde + NADP+ + H2O <=> Succinate + NADPH + H+ (R00714, EC 1.2.1.16, 1.2.1.79). Catalysed by succinate-semialdehyde dehydrogenase / glutarate-semialdehyde dehydrogenase: Mesop_2912, Mesop_6246, Mesop_6264, Mesop_3909.
* 2-Oxohept-3-enedioate => 2,4-Dihydroxyhept-2-enedioate. 2-Oxohept-3-enedioate + H2O <=> 2,4-Dihydroxyhept-2-enedioate (R04132, EC 4.2.1.-). Catalysed by 2-oxo-hept-3-ene-1,7-dioate hydratase: Mesop_0695.
* Dopamine => 3,4-Dihydroxyphenylacetaldehyde. Dopamine + H2O + Oxygen <=> 3,4-Dihydroxyphenylacetaldehyde + Ammonia + Hydrogen peroxide (R04300, EC 1.4.3.4). Catalysed by monoamine oxidase: Mesop_1476.
* 3-Methoxytyramine => 3-Methoxy-4-hydroxyphenylacetaldehyde. 3-Methoxytyramine + H2O + Oxygen <=> 3-Methoxy-4-hydroxyphenylacetaldehyde + Hydrogen peroxide + Ammonia (R04890, EC 1.4.3.4). Catalysed by monoamine oxidase: Mesop_1476.
* L-Noradrenaline => 3,4-Dihydroxymandelaldehyde. L-Noradrenaline + H2O + Oxygen <=> 3,4-Dihydroxymandelaldehyde + Ammonia + Hydrogen peroxide (R02532, EC 1.4.3.4). Catalysed by monoamine oxidase: Mesop_1476.
* L-Normetanephrine => 3-Methoxy-4-hydroxyphenylglycolaldehyde. L-Normetanephrine + H2O + Oxygen <=> 3-Methoxy-4-hydroxyphenylglycolaldehyde + Ammonia + Hydrogen peroxide (R04893, EC 1.4.3.4). Catalysed by monoamine oxidase: Mesop_1476.
* L-Adrenaline => 3,4-Dihydroxymandelaldehyde. L-Adrenaline + H2O + Oxygen <=> 3,4-Dihydroxymandelaldehyde + Methylamine + Hydrogen peroxide (R02919, EC 1.4.3.4). Catalysed by monoamine oxidase: Mesop_1476.
* L-Metanephrine => 3-Methoxy-4-hydroxyphenylglycolaldehyde. L-Metanephrine + H2O + Oxygen <=> 3-Methoxy-4-hydroxyphenylglycolaldehyde + Hydrogen peroxide + Methylamine (R04894, EC 1.4.3.4). Catalysed by monoamine oxidase: Mesop_1476.
* 3-Hydroxyphenylacetate => 3,4-Dihydroxyphenylacetate. 3-Hydroxyphenylacetate + Oxygen + NADH + H+ <=> 3,4-Dihydroxyphenylacetate + NAD+ + H2O (R03299, EC 1.14.14.9). Catalysed by 4-hydroxyphenylacetate 3-monooxygenase: Mesop_0688.
* 3,4-Dihydroxyphenylethyleneglycol <=> 3,4-Dihydroxymandelaldehyde. 3,4-Dihydroxyphenylethyleneglycol + NAD+ <=> 3,4-Dihydroxymandelaldehyde + NADH + H+ (R04880, EC 1.1.1.1). Catalysed by alcohol dehydrogenase: Mesop_3935; S-(hydroxymethyl)glutathione dehydrogenase / alcohol dehydrogenase: Mesop_4083.

The pathway described above: Tyrosine metabolism - Mesorhizobium opportunistum
KEGG pathway mop00350
Class: Metabolism > Amino acid metabolism
